Taurine and hypotaurine metabolism in Thioalkalivibrio sp. (strain K90mix)
Subsystem of Path2Models BMID000000141553, a genome-scale metabolic model of Thioalkalivibrio sp. (strain K90mix). It holds 4 reactions and 4 genes.
The model assigns no subsystems; reactions are grouped by the KEGG pathway of their KEGG reaction, so a group may be only a fragment of its pathway. Arrows are two-way because the pipeline did not curate directions.

1. L-glutamate:NAD+ oxidoreductase (deaminating) (MNXR32818_i), EC 1.4.1.2, 1.4.1.3, 1.4.1.4
   H2O + NAD(+) + L-glutamate <=> H(+) + NADH(2-) + NH4(+) + 2-oxoglutarate  (intracellular)
   Genes: TK90_0265 or TK90_0271 or TK90_1241
   KEGG R00243

2. L-Alanine:NAD+ oxidoreductase (deaminating) (MNXR621_i), EC 1.4.1.1
   H2O + L-alanine zwitterion + NAD(+) <=> H(+) + NADH(2-) + NH4(+) + pyruvate  (intracellular)
   Genes: TK90_1895
   KEGG R00396

3. acetyl-CoA:phosphate acetyltransferase (MNXR4502_i), EC 2.3.1.8
   CoA + acetyl phosphate(2-) <=> acetyl-CoA(4-) + phosphate  (intracellular)
   KEGG R00230

4. ATP:acetate phosphotransferase (MNXR390_i), EC 2.7.2.1, 2.7.2.15
   acetyl phosphate(2-) + ADP <=> acetate + ATP  (intracellular)
   KEGG R00315